# Pentose and glucuronate interconversions - Caldicellulosiruptor obsidiansis
KEGG pathway cob00040
Organism: Caldicellulosiruptor obsidiansis (Prokaryotes > Bacteria > other Bacillota > Caldicellulosiruptor)
The steps and any description are KEGG's general ones. This genome's genes are matched to them by orthology.
Class: Metabolism > Carbohydrate metabolism

## Glucuronate degradation, glucuronate => pyruvate + glyceraldehyde-3P (module M00061, complete in this genome)
Step 1: D-Glucuronate <=> D-Fructuronate (R01482, EC 5.3.1.12). Catalysed by glucuronate isomerase: COB47_1151.
Step 2: D-Fructuronate <=> D-Mannonate. D-Mannonate + NAD+ <=> D-Fructuronate + NADH + H+ (R02454, EC 1.1.1.57). Catalysed by fructuronate reductase: COB47_0792.
Step 3: D-Mannonate <=> 2-Dehydro-3-deoxy-D-gluconate. D-Mannonate <=> 2-Dehydro-3-deoxy-D-gluconate + H2O (R05606, EC 4.2.1.8). Catalysed by mannonate dehydratase: COB47_0793.
Step 4: 2-Dehydro-3-deoxy-D-gluconate <=> 2-Dehydro-3-deoxy-6-phospho-D-gluconate. ATP + 2-Dehydro-3-deoxy-D-gluconate <=> ADP + 2-Dehydro-3-deoxy-6-phospho-D-gluconate (R01541, EC 2.7.1.45). Catalysed by 2-dehydro-3-deoxygluconokinase: COB47_2149.
Step 5: 2-Dehydro-3-deoxy-6-phospho-D-gluconate <=> Pyruvate + D-Glyceraldehyde 3-phosphate. 2-Dehydro-3-deoxy-6-phospho-D-gluconate <=> D-Glyceraldehyde 3-phosphate + Pyruvate (R05605, EC 4.1.2.14). Catalysed by 2-dehydro-3-deoxyphosphogluconate aldolase / (4S)-4-hydroxy-2-oxoglutarate aldolase: COB47_2150.

## Further reactions
beta-D-Glucuronoside => D-Glucuronate. H2O + beta-D-Glucuronoside <=> D-Glucuronate + Alcohol (R01478, EC 3.2.1.31). Catalysed by beta-glucuronidase: COB47_0195, COB47_1866.
Xylitol <=> D-Xylulose. Xylitol + NAD+ <=> D-Xylulose + NADH + H+ (R01896, EC 1.1.1.14). Catalysed by L-iditol 2-dehydrogenase: COB47_1845, COB47_0482, COB47_1984.
D-Xylulose <=> D-Xylulose 5-phosphate. ATP + D-Xylulose <=> ADP + D-Xylulose 5-phosphate (R01639, EC 2.7.1.17). Catalysed by xylulokinase: COB47_0521, COB47_2155.
Digalacturonate => D-Galacturonate. Digalacturonate + H2O <=> 2 D-Galacturonate (R07413, EC 3.2.1.67). Catalysed by galacturan 1,4-alpha-galacturonidase: COB47_1797.
D-Glucose 1-phosphate => UDP-glucose. UTP + D-Glucose 1-phosphate <=> Diphosphate + UDP-glucose (R00289, EC 2.7.7.9). Catalysed by UTP--glucose-1-phosphate uridylyltransferase: COB47_1381.
D-Galacturonate <=> D-Tagaturonate (R01983, EC 5.3.1.12). Catalysed by glucuronate isomerase: COB47_1151.
L-Xylulose <=> L-Xylulose 1-phosphate. ATP + L-Xylulose <=> ADP + L-Xylulose 1-phosphate (R01902, EC 2.7.1.5). Catalysed by rhamnulokinase: COB47_0778.
D-Xylose <=> D-Xylulose (R01432, EC 5.3.1.5). Catalysed by xylose isomerase: COB47_0553.
5-Dehydro-4-deoxy-D-glucuronate <=> (4S)-4,6-Dihydroxy-2,5-dioxohexanoate (R04383, EC 5.3.1.17). Catalysed by 4-deoxy-L-threo-5-hexosulose-uronate ketol-isomerase: COB47_2148.
2-Dehydro-3-deoxy-D-gluconate <=> (4S)-4,6-Dihydroxy-2,5-dioxohexanoate. 2-Dehydro-3-deoxy-D-gluconate + NAD+ <=> (4S)-4,6-Dihydroxy-2,5-dioxohexanoate + NADH + H+ (R01542, EC 1.1.1.127). Catalysed by 2-dehydro-3-deoxy-D-gluconate 5-dehydrogenase: COB47_2147.
D-Ribulose 5-phosphate <=> D-Xylulose 5-phosphate (R01529, EC 5.1.3.1). Catalysed by ribulose-phosphate 3-epimerase: COB47_1478.
D-Ribulose <=> D-Ribulose 5-phosphate. ATP + D-Ribulose <=> ADP + D-Ribulose 5-phosphate (R01526, EC 2.7.1.16). Catalysed by L-ribulokinase: COB47_2004.
D-Ribulose 1-phosphate <=> Glycerone phosphate + Glycolaldehyde (R12696, EC 4.1.2.17). Catalysed by L-fuculose-phosphate aldolase: COB47_2195, COB47_0643.
L-Ribulose <=> L-Ribulose 5-phosphate. ATP + L-Ribulose <=> ADP + L-Ribulose 5-phosphate (R02439, EC 2.7.1.16). Catalysed by L-ribulokinase: COB47_2004.
L-Ribulose 5-phosphate <=> L-Xylulose 5-phosphate (R03244, EC 5.1.3.22). Catalysed by L-ribulose-5-phosphate 3-epimerase: COB47_2108.
L-Ribulose 5-phosphate <=> D-Xylulose 5-phosphate (R05850, EC 5.1.3.4). Catalysed by L-ribulose-5-phosphate 4-epimerase: COB47_2002.

## Modules complete in this genome
Glucuronate degradation, glucuronate => pyruvate + glyceraldehyde-3P (M00061)
